Thiamine diphosphate biosynthesis in Mycoplasma amphoriforme A39

Class: Cofactor biosynthesis. Proteins placed by automatic annotation (unreviewed entries).

Member: tRNA uracil 4-sulfurtransferase (EC 2.8.1.4). Genes: thiI (MAMA39_06850, A0A292IJS0)
  [ThiI sulfur-carrier protein]-S-sulfanyl-L-cysteine + a uridine in tRNA + 2 reduced [2Fe-2S]-[ferredoxin] + ATP + H(+) = [ThiI sulfur-carrier protein]-L-cysteine + a 4-thiouridine in tRNA + 2 oxidized [2Fe-2S]-[ferredoxin] + AMP + diphosphate [RHEA:24176]
  [ThiS sulfur-carrier protein]-C-terminal Gly-Gly-AMP + S-sulfanyl-L-cysteinyl-[cysteine desulfurase] + AH2 = [ThiS sulfur-carrier protein]-C-terminal-Gly-aminoethanethioate + L-cysteinyl-[cysteine desulfurase] + A + AMP + 2 H(+) [RHEA:43340]
